MapMan bin: Enzyme classification > EC_2 transferases > EC_2.1 transferase transferring one-carbon group
Species: Arabidopsis thaliana
Database: MapMan bin assignment (MapMan store resource 532)
Identifier: 50.2.1
Parent bin: Enzyme classification > EC_2 transferases

Genes assigned to this bin (38):
AT1G15125, AT1G33030, AT1G51990, AT1G62900, AT1G63140, AT1G66690, AT1G66720, AT1G68040, AT1G77520, AT1G77530, AT2G14060, AT3G21950, AT3G44840, AT3G44870, AT4G26460, AT4G35150, AT4G35160, AT4G36470, AT5G04380, AT5G37170, AT5G37970, AT5G37990, AT5G38020, AT5G38100, AT5G38780,
AT5G53810, AT5G65860, AT5G66430, FAMT, IGMT1, IGMT2, IGMT3, IGMT4, IGMT5, NAMT1, PXMT1, SDG21, SUVH7
